Gut microbiome atlas model msp_0636: Caprolactam degradation
Organism: Alistipes [Bacteroidales] bacterium 55 9 (metagenomic species pangenome msp_0636)
3 reactions.
The model file names no subsystems; reactions are grouped by the subsystem or pathway that their identifiers have in BiGG, VMH, KEGG or MetaCyc, so a group may be only a fragment of its pathway.

1. epsilon-Caprolactone lactonohydrolase, EC 3.1.1.17
   H2O + 2-Oxepanone → H+ + 6-Hydroxyhexanoate  (cytosol)

2. N-cyclohexylformamide hydro-lyase, EC 4.2.1.103
   H+ + N-Cyclohexylformamide ⇌ H2O + Cyclohexyl isocyanide  (cytosol)

3. dicarboxylate acyl-coa dehydrogenase (c6:0), EC 1.3.99.-
   FADH2 + 5-Carboxy-2-pentenoyl-CoA → FAD + Adipyl-CoA  (cytosol)